Organism: Punica granatum
Source: MapMan bin assignment (PLAZA 5.0)

Genes assigned to this bin (1):
- PGR102G0744

MapMan bin: RNA processing > RNA 3'-end processing > mRNA polyadenylation > Cleavage and Polyadenylation Specificity Factor (CPSF) complex > phosphatase component Ssu72
Identifier: 16.3.1.2.10
Parent bin: RNA processing > RNA 3'-end processing > mRNA polyadenylation > Cleavage and Polyadenylation Specificity Factor (CPSF) complex
